L-phenylalanine degradation in Paraburkholderia monticola

Class: Amino-acid degradation. Proteins placed by automatic annotation (unreviewed entries).

Sub-pathway: acetoacetate and fumarate from L-phenylalanine
Step 1 of 6: phenylalanine 4-monooxygenase (EC 1.14.16.1). Genes: CI15_05915 (A0A149PXE5)
  (6R)-L-erythro-5,6,7,8-tetrahydrobiopterin + L-phenylalanine + O2 = (4aS,6R)-4a-hydroxy-L-erythro-5,6,7,8-tetrahydrobiopterin + L-tyrosine [RHEA:20273]
Step 4 of 6: homogentisate 1,2-dioxygenase (EC 1.13.11.5). Genes: hmgA (CI15_02835, A0A149Q0V8)
  homogentisate + O2 = 4-maleylacetoacetate + H(+) [RHEA:15449]

Not placed at a step:
Other members. Genes: CI15_02840 (A0A149Q0L1)
